Organism: Sphaerisporangium album. Proteins placed by automatic annotation (unreviewed entries).

Member: 5-amino-6-(D-ribitylamino)uracil--L-tyrosine 4-hydroxyphenyl transferase (EC 2.5.1.147); 7,8-didemethyl-8-hydroxy-5-deazariboflavin synthase (EC 4.3.1.32). Genes: DQ384_25680 (A0A367FCB6)
  5-amino-6-(D-ribitylamino)uracil + L-tyrosine + S-adenosyl-L-methionine = 5-amino-5-(4-hydroxybenzyl)-6-(D-ribitylimino)-5,6-dihydrouracil + 2-iminoacetate + 5'-deoxyadenosine + L-methionine + H(+) [RHEA:55200]
  5-amino-5-(4-hydroxybenzyl)-6-(D-ribitylimino)-5,6-dihydrouracil + S-adenosyl-L-methionine = 7,8-didemethyl-8-hydroxy-5-deazariboflavin + 5'-deoxyadenosine + L-methionine + NH4(+) + H(+) [RHEA:55204]

Pathway: coenzyme F0 biosynthesis (cofactor biosynthesis) in Sphaerisporangium album.
